Folate transport and metabolism - Molothrus aeneus (bronzed cowbird)
KEGG pathway maen04981
Organism: Molothrus aeneus (bronzed cowbird) (Eukaryotes > Animals > Birds > Passeriformes)
Derived from the reference map by orthology, which does not show that the pathway is active here.
Only part of this genome's gene assignments is listed here.
Class: Organismal Systems > Digestive system

Genes
  DHFR (136568904): dihydrofolate reductase [K00287; EC 1.5.1.3]
  136569049: betaine-homocysteine S-methyltransferase [K00544; EC 2.1.1.5]
  MTHFS (136562125): 5-formyltetrahydrofolate cyclo-ligase [K01934; EC 6.3.3.2]
  ABCC1 (136563324): ATP-binding cassette, subfamily C (CFTR/MRP), member 1 [K05665; EC 7.6.2.3]
  ABCC3 (136566405): ATP-binding cassette, subfamily C (CFTR/MRP), member 3 [K05667]
  ABCC5 (136560906): ATP-binding cassette, subfamily C (CFTR/MRP), member 5 [K05668]
  ABCC4 (136571204): ATP-binding cassette, subfamily C (CFTR/MRP), member 4 [K05673]
  136570160: MFS transporter, OCT family, solute carrier family 22 (organic anion transporter), member 6 [K08203]
  136570183: MFS transporter, OCT family, solute carrier family 22 (organic anion transporter), member 6 [K08203]
  SLC22A6 (136570184): MFS transporter, OCT family, solute carrier family 22 (organic anion transporter), member 6 [K08203]
  136571362: folate receptor gamma-like [K13649]
  SLCO2B1 (136568060): solute carrier organic anion transporter family, member 2B [K14352]
  136569995: glutamate carboxypeptidase II (folate hydrolase 1) [K14592; EC 3.4.17.21]
  SLC19A1 (136558603): solute carrier family 19 (folate transporter), member 1 [K14609]
  SLC46A1 (136565088): MFS transporter, PCFT/HCP family, solute carrier family 46 (folate transporter), member 1 [K14613]
  MTHFR (136565350): methylenetetrahydrofolate reductase (NADPH) [K25004; EC 1.5.1.53]
